Nucleotide excision repair - Anolis carolinensis (green anole)
KEGG pathway acs03420
Organism: Anolis carolinensis (green anole) (Eukaryotes > Animals > Reptiles > Squamata)
Projected from a reference pathway through KEGG orthologs, so not all of it need apply to this organism.
Class: Genetic Information Processing > Replication and repair

[Genes]
- cdk7 (100557869): cyclin dependent kinase 7 [K02202; EC 2.7.11.22, 2.7.11.23]
- pole (100553994): DNA polymerase epsilon, catalytic subunit [K02324; EC 2.7.7.7]
- pole2 (100553208): DNA polymerase epsilon 2, accessory subunit [K02325; EC 2.7.7.7]
- pold1 (100564729): DNA polymerase delta 1, catalytic subunit [K02327; EC 2.7.7.7]
- pold2 (100553924): DNA polymerase delta 2, accessory subunit [K02328]
- polr2a (100561860): RNA polymerase II subunit A [K03006; EC 2.7.7.6]
- polr2j (100553019): RNA polymerase II subunit J [K03008]
- polr2k (100559488): RNA polymerase II subunit K [K03009]
- polr2b (100560133): RNA polymerase II subunit B [K03010; EC 2.7.7.6]
- polr2c (100561197): RNA polymerase II subunit C [K03011]
- polr2d (100567905): RNA polymerase II subunit D [K03012]
- polr2f (100556802): RNA polymerase II subunit F [K03014]
- polr2g (100561991): RNA polymerase II subunit G [K03015]
- polr2h (100555951): RNA polymerase II subunit H [K03016]
- gtf2h1 (100563258): general transcription factor IIH subunit 1 [K03141]
- gtf2h2 (100558064): general transcription factor IIH subunit 2 [K03142]
- gtf2h3 (100558483): general transcription factor IIH subunit 3 [K03143]
- gtf2h4 (100556108): general transcription factor IIH subunit 4 [K03144]
- pold3 (100559358): DNA polymerase delta 3, accessory subunit [K03504]
- pold4 (100558195): DNA polymerase delta 4, accessory subunit [K03505]
- rbx1 (100566553): ring-box 1 [K03868; EC 2.3.2.32]
- pcna (100560949): proliferating cell nuclear antigen [K04802]
- ccnh (100561616): cyclin H [K06634]
- rpa1 (100556142): replication protein A1 [K07466]
- ddb2 (100554400): damage specific DNA binding protein 2 [K10140]
- ercc8 (100554473): ERCC excision repair 8, CSA ubiquitin ligase complex subunit [K10570]
- cul4a (100559251): cullin 4A [K10609]
- cul4b (100564485): cullin 4B [K10609]
- ddb1 (100567601): damage specific DNA binding protein 1 [K10610]
- rpa2 (100554910): replication protein A2 [K10739]
- rpa3 (100553184): replication protein A3 [K10740]
- lig1 (100565521): DNA ligase 1 [K10747; EC 6.5.1.1, 6.5.1.6, 6.5.1.7]
- rfc1 (100555731): replication factor C subunit 1 [K10754]
- rfc4 (100561657): replication factor C subunit 4 [K10755]
- rfc2 (100562656): replication factor C subunit 2 [K10755]
- rfc3 (100558796): replication factor C subunit 3 [K10756]
- rfc5 (100562628): replication factor C subunit 5 [K10756]
- xpc (100561749): XPC complex subunit, DNA damage recognition and repair factor [K10838]
- rad23b (100559933): RAD23 homolog B, nucleotide excision repair protein [K10839]
- rad23a (100567571): RAD23 homolog A, nucleotide excision repair protein [K10839]
- cetn2 (100567273): centrin 2 [K10840]
- ercc6 (100565525): ERCC excision repair 6, chromatin remodeling factor [K10841]
- mnat1 (100556266): MNAT1, CDK activating kinase assembly factor [K10842]
- ercc3 (100556993): ERCC excision repair 3, TFIIH core complex helicase subunit [K10843; EC 5.6.2.4]
- ercc2 (103283011): ERCC excision repair 2, TFIIH core complex helicase subunit [K10844; EC 5.6.2.3]
- gtf2h5 (100557344): general transcription factor IIH subunit 5 [K10845]
- ercc5 (107982244): DNA repair protein complementing XP-G cells-like [K10846]
- xpa (100566327): XPA, DNA damage recognition and repair factor [K10847]
- ercc4 (100567423): ERCC excision repair 4, endonuclease catalytic subunit [K10848; EC 3.1.-.-]
- ercc1 (100565865): ERCC excision repair 1, endonuclease non-catalytic subunit [K10849]
- uvssa (100557054): UV stimulated scaffold protein A [K23720]
